Aspartate biosynthesis I

Organism: Panicum hallii ("FIL2")
Source: Plant Reactome R-PHA-1119281; GO: L-aspartate biosynthetic process (GO:0006532)

Inferred computationally, by protein orthology, from the curated rice pathway; names of forms and residue numbers follow that pathway's proteins.

Parent pathway: Amino acid biosynthesis

Steps:

1. Aspartate aminotransferase
Inputs: L-Glu + OA
Outputs: L-Asp + 2OG
Location: cytosol
Catalysed by: aspartate transaminase, L-aspartate:2-oxoglutarate transaminase activity (EC 2.6.1.1)
Where:
  L-Glu = L-glutamate(1-)
  OA = oxaloacetate(2-)
  L-Asp = L-aspartate(1-)
  2OG = 2-oxoglutarate(2-)
  aspartate transaminase = any of GQ55_1G097600, GQ55_1G423600, GQ55_5G151000, GQ55_4G117900, GQ55_3G259000
Follows, from another pathway: Asparaginase (in Asparagine degradation I)
Leads on, in another pathway, to: Formation of L-Asn catalyzed by asparagine synthase (in Asparagine biosynthesis)

Participating genes (5): GQ55_1G097600, GQ55_1G423600, GQ55_3G259000, GQ55_4G117900, GQ55_5G151000